One subsystem of EMBL GEMs Paenibacillus wynnii DSM 18334, a genome-scale metabolic model of Paenibacillus wynnii DSM 18334: 6 reactions and 2 genes.
The model file names no subsystems; reactions are grouped by the subsystem or pathway that their identifiers have in BiGG, VMH, KEGG or MetaCyc, so a group may be only a fragment of its pathway.

1. Fatty acid biosynthesis (n-C10:0)
   Acetoacetyl-ACP + 11 H+ + 3 Malonyl-[acyl-carrier protein] + 8 NADPH => 3 Acyl carrier protein + 3 CO2 + Decanoyl-ACP (n-C10:0ACP) + 4 H2O + 8 NADP+  (cytosol)

2. Fatty acid biosynthesis (n-C12:0)
   Decanoyl-ACP (n-C10:0ACP) + 3 H+ + Malonyl-[acyl-carrier protein] + 2 NADPH => Acyl carrier protein + CO2 + Dodecanoyl-ACP (n-C12:0ACP) + H2O + 2 NADP+  (cytosol)

3. Fatty acid biosynthesis (n-C14:1)
   Dodecanoyl-ACP (n-C12:0ACP) + 2 H+ + Malonyl-[acyl-carrier protein] + NADPH => Acyl carrier protein + CO2 + H2O + NADP+ + Cis-tetradec-7-enoyl-[acyl-carrier protein] (n-C14:1)  (cytosol)

4. B-ketoacyl synthetase (octadecanoate), EC 2.3.1.41
   Acetyl-CoA + 23 H+ + 8 Malonyl-CoA + 16 NADPH => 8 CO2 + 9 CoA + 7 H2O + 16 NADP+ + Octadecanoate (n-C18:0)  (cytosol)
   Genes: WP_036655275.1 and WP_036655284.1

5. B-ketoacyl synthetase (n-C18:1)
   Acetyl-CoA + 22 H+ + 8 Malonyl-CoA + 15 NADPH => 8 CO2 + 9 CoA + 7 H2O + 15 NADP+ + Octadecenoate (n-C18:1)  (cytosol)
   Genes: WP_036655275.1 and WP_036655284.1

6. B-ketoacyl synthetase (n-C16:1)
   Acetyl-CoA + 19 H+ + 7 Malonyl-CoA + 13 NADPH => 7 CO2 + 8 CoA + 6 H2O + Hexadecenoate (n-C16:1) + 13 NADP+  (cytosol)
   Genes: WP_036655275.1 and WP_036655284.1

Genes: WP_036655275.1, WP_036655284.1

Subsystem: Fatty acid synthesis